Cytokinins 9-N-glucoside biosynthesis

Organism: Aegilops umbellulata
Source: Plant Reactome R-AUM-1119375; GO: cytokinin biosynthetic process (GO:0009691)

Inferred computationally, by protein orthology, from the curated rice pathway; names of forms and residue numbers follow that pathway's proteins.

Part of: Hormone signaling, transport, and metabolism

Steps (the source gives no order):

Step 1. trans-zeatin+UDP-D-glucose->trans-zeatin-9-N-glucoside+UDP
Inputs: trans-zeatin + UDP-Glc
Outputs: trans-zeatin-9-N-glucoside + UDP
Takes place in: cytosol
Where:
  UDP-Glc = UDP-alpha-D-glucose(2-)
  trans-zeatin-9-N-glucoside = 9-(alpha-D-glucosyl)-trans-zeatin

Step 2. dihydrozeatin+UDP-D-glucose->dihydrozeatin-9-N-glucoside+UDP
Inputs: dihydrozeatin + UDP-Glc
Outputs: dihydrozeatin-9-N-glucoside + UDP
Takes place in: cytosol
Where:
  dihydrozeatin-9-N-glucoside = 9-(alpha-D-glucosyl)dihydrozeatin

Step 3. isopentenyladenine+UDP-D-glucose->isopentenyladenine-9-N-glucoside+UDP
Inputs: isopentenyladenine + UDP-Glc
Outputs: isopentenyladenine-9-N-glucoside + UDP
Takes place in: cytosol
Catalysed by: UDP glucosyltransferase, hexosyltransferase activity (EC 2.4.1)
Where:
  isopentenyladenine = N(6)-dimethylallyladenine
  isopentenyladenine-9-N-glucoside = 9-(alpha-D-glucosyl)-N(6)-isopentenyladenine
  UDP glucosyltransferase = any of AeUmb.TA1851.r1.3UG0035880, AeUmb.TA1851.r1.5UG0048280, Homologues of UDP-glucoronosyl and UDP-glucosyl transferase domain containing protein (LOC_OS07G13770.1), Homologues of flavonol-3-O-glycoside-7-O-glucosyltransferase 1 (LOC_OS01G08090.1)
  Homologues of UDP-glucoronosyl and UDP-glucosyl transferase domain containing protein (LOC_OS07G13770.1) = any of AeUmb.TA1851.r1.6UG0009900, AeUmb.TA1851.r1.7UG0027340
  Homologues of flavonol-3-O-glycoside-7-O-glucosyltransferase 1 (LOC_OS01G08090.1) = any of AeUmb.TA1851.r1.3UG0001670, AeUmb.TA1851.r1.3UG0001720, AeUmb.TA1851.r1.3UG0001700, AeUmb.TA1851.r1.3UG0001740

Step 4. benzyladenine+UDP-D-glucose->benzyladenine-9-N-glucoside+UDP
Inputs: benzyladenine + UDP-Glc
Outputs: benzyladenine-9-N-glucoside + UDP
Takes place in: cytosol
Where:
  benzyladenine = N-benzyladenine
  benzyladenine-9-N-glucoside = N-benzyl-9-(alpha-D-glucosyl)adenine

Step 5. kinetin+UDP-D-glucose->kinetin-9-N-glucoside+UDP
Inputs: kinetin + UDP-Glc
Outputs: kinetin-9-N-glucoside + UDP
Takes place in: cytosol
Where:
  kinetin-9-N-glucoside = 9-(alpha-D-glucosyl)kinetin

Step 6. cis-zeatin+UDP-D-glucose->cis-zeatin-9-N-glucoside+UDP
Inputs: cis-zeatin + UDP-Glc
Outputs: cis-zeatin-9-N-glucoside + UDP
Takes place in: cytosol
Where:
  cis-zeatin-9-N-glucoside = 9-(alpha-D-glucosyl)-cis-zeatin

Members (8): AeUmb.TA1851.r1.3UG0001670, AeUmb.TA1851.r1.3UG0001700, AeUmb.TA1851.r1.3UG0001720, AeUmb.TA1851.r1.3UG0001740, AeUmb.TA1851.r1.3UG0035880, AeUmb.TA1851.r1.5UG0048280, AeUmb.TA1851.r1.6UG0009900, AeUmb.TA1851.r1.7UG0027340